Organism: Petunia axillaris
Source: PlantRegMap (part 2 of 2)
Method: promoter scan with the factor's binding motif, no further support

Genes with the motif in their promoter, continued:
Peaxi162Scf00016g02736, Peaxi162Scf00748g00011, Peaxi162Scf00174g00073, Peaxi162Scf00119g00945, Peaxi162Scf00169g00319, Peaxi162Scf00227g00048, Peaxi162Scf00323g00616, Peaxi162Scf00041g00314, Peaxi162Scf00402g00512, Peaxi162Scf00463g00018, Peaxi162Scf00152g00730, Peaxi162Scf01058g00175, Peaxi162Scf00171g00727, Peaxi162Scf00634g00517, Peaxi162Scf00820g00016, Peaxi162Scf00204g00167, Peaxi162Scf00583g00111, Peaxi162Scf00337g00926, Peaxi162Scf00608g00211, Peaxi162Scf00534g00111, Peaxi162Scf00048g00184, Peaxi162Scf00074g01133, Peaxi162Scf00095g01016, Peaxi162Scf00798g00318, Peaxi162Scf00096g00093,
Peaxi162Scf00329g00024, Peaxi162Scf00036g00133, Peaxi162Scf00109g00088, Peaxi162Scf00097g01221, Peaxi162Scf00378g00118, Peaxi162Scf00810g00008, Peaxi162Scf00040g00112, Peaxi162Scf00637g00213, Peaxi162Scf01350g00020, Peaxi162Scf00177g00118, Peaxi162Scf00284g00316, Peaxi162Scf01086g00113, Peaxi162Scf00118g01810, Peaxi162Scf00122g02316, Peaxi162Scf00683g00135, Peaxi162Scf00610g00312, Peaxi162Scf00013g03445, Peaxi162Scf00980g10015, Peaxi162Scf00496g00075, Peaxi162Scf00123g00910, Peaxi162Scf00004g04520, Peaxi162Scf00982g00214, Peaxi162Scf00353g00751, Peaxi162Scf00078g00246, Peaxi162Scf00025g00263,
Peaxi162Scf00160g00114, Peaxi162Scf00048g00153, Peaxi162Scf00925g00013, Peaxi162Scf00357g00729, Peaxi162Scf00584g00012, Peaxi162Scf00362g01119, Peaxi162Scf00344g01711, Peaxi162Scf00083g00621, Peaxi162Scf00126g01514, Peaxi162Scf00258g00123, Peaxi162Scf00003g00407, Peaxi162Scf00070g00319, Peaxi162Scf00720g10014, Peaxi162Scf00620g00099, Peaxi162Scf00088g01011, Peaxi162Scf00013g00938, Peaxi162Scf00301t00111, Peaxi162Scf00883g00046, Peaxi162Scf00131g00007, Peaxi162Scf00362g00554, Peaxi162Scf00206g00019, Peaxi162Scf00269g00079, Peaxi162Scf00229g00096, Peaxi162Scf00160g00912, Peaxi162Scf00460g00412,
Peaxi162Scf00344g02023, Peaxi162Scf00241g00420, Peaxi162Scf00011g00819, Peaxi162Scf00002g00171, Peaxi162Scf01509g00012, Peaxi162Scf00057g00207, Peaxi162Scf00748g00027, Peaxi162Scf00019t00121, Peaxi162Scf00062g01917, Peaxi162Scf00179g00544, Peaxi162Scf00716g00429, Peaxi162Scf00138g00041, Peaxi162Scf00100g00017, Peaxi162Scf00767g00022, Peaxi162Scf00041g00213, Peaxi162Scf00125g00081, Peaxi162Scf00125g00089, Peaxi162Scf00066g02122, Peaxi162Scf00012g01429, Peaxi162Scf00369g00015, Peaxi162Scf00979g00022, Peaxi162Scf00420g00341, Peaxi162Scf00426g00031, Peaxi162Scf00386g00096, Peaxi162Scf00549g00028,
Peaxi162Scf00592g00443, Peaxi162Scf00550g00547, Peaxi162Scf00172g00611, Peaxi162Scf00519g00115, Peaxi162Scf00416g00117, Peaxi162Scf00678g00310, Peaxi162Scf00548g10014, Peaxi162Scf00286g00911, Peaxi162Scf00546g00534, Peaxi162Scf00269g01517, Peaxi162Scf00016g00133, Peaxi162Scf00700g00051, Peaxi162Scf00304g00085, Peaxi162Scf00620g00815, Peaxi162Scf03393g00016, Peaxi162Scf00942g00312, Peaxi162Scf00778g00013, Peaxi162Scf00046g00526, Peaxi162Scf00575g00619, Peaxi162Scf00574g00008, Peaxi162Scf00201g00425, Peaxi162Scf00310g00013, Peaxi162Scf00100g00094, Peaxi162Scf00379g00078, Peaxi162Scf00673g00126,
Peaxi162Scf00314g00710, Peaxi162Scf00548g00314, Peaxi162Scf01320g00019, Peaxi162Scf00795g00018, Peaxi162Scf00012g01926, Peaxi162Scf00128g00437, Peaxi162Scf00552g00311, Peaxi162Scf00228g00099, Peaxi162Scf00820g00017, Peaxi162Scf00001g00541, Peaxi162Scf00003g01343, Peaxi162Scf00786g00012, Peaxi162Scf00263g00419, Peaxi162Scf00086g01321, Peaxi162Scf00819g00414, Peaxi162Scf00255g00325, Peaxi162Scf00210g00093, Peaxi162Scf00021g00132, Peaxi162Scf00431g00411, Peaxi162Scf00399g00013, Peaxi162Scf00389g00942, Peaxi162Scf00109g00031, Peaxi162Scf00124g01420, Peaxi162Scf00951g00331, Peaxi162Scf00152g01227,
Peaxi162Scf00165g00082, Peaxi162Scf00047g00243, Peaxi162Scf00178g00015, Peaxi162Scf00274g00438, Peaxi162Scf00706g00084, Peaxi162Scf00481g00018, Peaxi162Scf01967g00002, Peaxi162Scf00130g00831, Peaxi162Scf00663g00210, Peaxi162Scf00249g00111, Peaxi162Scf00321g00216, Peaxi162Scf00195g10122, Peaxi162Scf00384g00118, Peaxi162Scf00128g00924, Peaxi162Scf00544g00619, Peaxi162Scf00357g00083, Peaxi162Scf00026g02614, Peaxi162Scf00388g01015, Peaxi162Scf00043g00284, Peaxi162Scf00136g00616, Peaxi162Scf01247g00110, Peaxi162Scf00386g00224, Peaxi162Scf00413g00063, Peaxi162Scf00542g00619, Peaxi162Scf01026g00243,
Peaxi162Scf00016g00202, Peaxi162Scf00083g00012, Peaxi162Scf00299g10118, Peaxi162Scf00127g00006, Peaxi162Scf00332g00071, Peaxi162Scf00718t00041, Peaxi162Scf00287g00124, Peaxi162Scf01433t00002, Peaxi162Scf01694g00020, Peaxi162Scf00207g00139, Peaxi162Scf00146g01127, Peaxi162Scf00261g01113, Peaxi162Scf00286g01035, Peaxi162Scf00924g00122, Peaxi162Scf00700g00054, Peaxi162Scf00068g01410, Peaxi162Scf00953g00217, Peaxi162Scf00338g00002, Peaxi162Scf00009g02532, Peaxi162Scf00003g00007, Peaxi162Scf00232g00110, Peaxi162Scf00559g00028, Peaxi162Scf00441g00001, Peaxi162Scf00070g00122, Peaxi162Scf00005g05111,
Peaxi162Scf00222g00715, Peaxi162Scf00020g00813, Peaxi162Scf00014g01419, Peaxi162Scf00192g00022, Peaxi162Scf00060t00012, Peaxi162Scf00323g00822, Peaxi162Scf00689g00564, Peaxi162Scf00020g00913, Peaxi162Scf00217g00057, Peaxi162Scf00462g00711, Peaxi162Scf00003g04347, Peaxi162Scf00041g00317, Peaxi162Scf00007g00718, Peaxi162Scf00186g01114, Peaxi162Scf00089g00072, Peaxi162Scf00818g00123, Peaxi162Scf00081g00151, Peaxi162Scf00460g00511, Peaxi162Scf00684g00326, Peaxi162Scf00081g00116, Peaxi162Scf00017g02219, Peaxi162Scf01058g00008, Peaxi162Scf00041g00434, Peaxi162Scf00438g00510, Peaxi162Scf00560g00129,
Peaxi162Scf00150g00917, Peaxi162Scf00121g02010, Peaxi162Scf01248g00422, Peaxi162Scf00404g00032, Peaxi162Scf01093g00122, Peaxi162Scf00158g00067, Peaxi162Scf00193g00730, Peaxi162Scf00416g00215, Peaxi162Scf00793g00346, Peaxi162Scf00119g00948, Peaxi162Scf00272g00049, Peaxi162Scf00015g02410, Peaxi162Scf00253g00723, Peaxi162Scf00423g00716, Peaxi162Scf00031g00715, Peaxi162Scf00964g00160, Peaxi162Scf00503g00111, Peaxi162Scf01006g00001, Peaxi162Scf00465g00103, Peaxi162Scf00427g00067, Peaxi162Scf00164g00414, Peaxi162Scf00245g00018, Peaxi162Scf03375g00003, Peaxi162Scf00006g04222, Peaxi162Scf00004g04619,
Peaxi162Scf00953g00116, Peaxi162Scf00912g00146, Peaxi162Scf00005g05112, Peaxi162Scf00357g00085, Peaxi162Scf00002g03214, Peaxi162Scf01311g00123, Peaxi162Scf01265g00123, Peaxi162Scf00403g00042, Peaxi162Scf00097g01217, Peaxi162Scf00060g01414, Peaxi162Scf00274g00051, Peaxi162Scf00266g00098, Peaxi162Scf00368g00015, Peaxi162Scf01216g00039, Peaxi162Scf00067g00055, Peaxi162Scf00036g02124, Peaxi162Scf00309g00338, Peaxi162Scf00163g00217, Peaxi162Scf00015g02617, Peaxi162Scf01056g10028, Peaxi162Scf00589g00323, Peaxi162Scf00016g00146, Peaxi162Scf00175g00426, Peaxi162Scf00013g00122, Peaxi162Scf00822g00314,
Peaxi162Scf00853g00433, Peaxi162Scf00769g00116, Peaxi162Scf00053g00006, Peaxi162Scf01092g00126, Peaxi162Scf00399g00097, Peaxi162Scf00128g00834, Peaxi162Scf00245g00089, Peaxi162Scf00126g01226, Peaxi162Scf00398g00011, Peaxi162Scf00130g00063, Peaxi162Scf00130g01217, Peaxi162Scf00074g00927, Peaxi162Scf00163g00215, Peaxi162Scf00548g00014, Peaxi162Scf00177g00416, Peaxi162Scf00004g01513, Peaxi162Scf00073g00129, Peaxi162Scf00087g00012, Peaxi162Scf00064g00530, Peaxi162Scf00139g00013, Peaxi162Scf00140g01012, Peaxi162Scf01257g00004, Peaxi162Scf00003g05235, Peaxi162Scf00673g00434, Peaxi162Scf00247g00049,
Peaxi162Scf00565g00821, Peaxi162Scf00262g10118, Peaxi162Scf00286g00021, Peaxi162Scf00073g02335, Peaxi162Scf00580g00005, Peaxi162Scf00828g00210, Peaxi162Scf00442g00710, Peaxi162Scf00406g00716, Peaxi162Scf00153g00091, Peaxi162Scf00057g00045, Peaxi162Scf00538t00022, Peaxi162Scf00968g00313, Peaxi162Scf00102g01854, Peaxi162Scf00089g00152, Peaxi162Scf00154g01023, Peaxi162Scf00483g00027, Peaxi162Scf00160g00714, Peaxi162Scf00209g00516, Peaxi162Scf00157g01411, Peaxi162Scf00237g00028, Peaxi162Scf00401g00122, Peaxi162Scf00800g00034, Peaxi162Scf00304g00515, Peaxi162Scf00421g00071, Peaxi162Scf00213g01724,
Peaxi162Scf00949g00112, Peaxi162Scf00080g01315, Peaxi162Scf01530g00041, Peaxi162Scf00096g00026, Peaxi162Scf00647g00318, Peaxi162Scf00007g01333, Peaxi162Scf00363g00733, Peaxi162Scf00198g00411, Peaxi162Scf00034g00147, Peaxi162Scf00463g00035, Peaxi162Scf00027g02210, Peaxi162Scf00004g02625, Peaxi162Scf00082g00122, Peaxi162Scf00632g00012, Peaxi162Scf01015g00013, Peaxi162Scf00401g00215, Peaxi162Scf00129g00742, Peaxi162Scf00780g01013, Peaxi162Scf00304g01115, Peaxi162Scf00040g03127, Peaxi162Scf00028g00094, Peaxi162Scf00225g00525, Peaxi162Scf00235g00317, Peaxi162Scf00390g00017, Peaxi162Scf00486g01021,
Peaxi162Scf00442g00820, Peaxi162Scf00040g02110, Peaxi162Scf00078g01332, Peaxi162Scf00121g00018, Peaxi162Scf00299g00549, Peaxi162Scf00714g00029, Peaxi162Scf00153g01319, Peaxi162Scf00231g00915, Peaxi162Scf00688g00310, Peaxi162Scf00783g00017, Peaxi162Scf00618g00326, Peaxi162Scf00104g01815, Peaxi162Scf00247g00412, Peaxi162Scf00680g00633, Peaxi162Scf00357g00622, Peaxi162Scf00176g01635, Peaxi162Scf00171g00033, Peaxi162Scf00104g01210, Peaxi162Scf00149g00075, Peaxi162Scf01189g00009, Peaxi162Scf00275g00114, Peaxi162Scf00133g00613, Peaxi162Scf00304g00137, Peaxi162Scf00650g00112, Peaxi162Scf00566g00714,
Peaxi162Scf00612g00015, Peaxi162Scf08257g00003, Peaxi162Scf00359g00620, Peaxi162Scf00672g00082, Peaxi162Scf00498g00056, Peaxi162Scf00318g00316, Peaxi162Scf00803g00223, Peaxi162Scf00359g00321, Peaxi162Scf00059g00716, Peaxi162Scf00001g00352, Peaxi162Scf00133g00171, Peaxi162Scf00086g01110, Peaxi162Scf00178g01015, Peaxi162Scf00192g00019, Peaxi162Scf00232g01121, Peaxi162Scf00121g02441, Peaxi162Scf00045g02414, Peaxi162Scf00020g00154, Peaxi162Scf00182g00009, Peaxi162Scf01969g00020, Peaxi162Scf01176g10014, Peaxi162Scf00083g00516, Peaxi162Scf00059g00193, Peaxi162Scf00498g00128, Peaxi162Scf00096g00313,
Peaxi162Scf00531g00325, Peaxi162Scf01181g00019, Peaxi162Scf00160g01332, Peaxi162Scf00140g01128, Peaxi162Scf00025g02510, Peaxi162Scf00079g00143, Peaxi162Scf00391g00422, Peaxi162Scf00071g00529, Peaxi162Scf00152g00144, Peaxi162Scf00079g00211, Peaxi162Scf00334g01210, Peaxi162Scf00714g00428, Peaxi162Scf00264g00089, Peaxi162Scf00540g00126, Peaxi162Scf00020g00186, Peaxi162Scf00678g00313, Peaxi162Scf00153g00416, Peaxi162Scf00001g04022, Peaxi162Scf01021g00215, Peaxi162Scf00253t00031, Peaxi162Scf01210g00009, Peaxi162Scf00164g01517, Peaxi162Scf00179g00410, Peaxi162Scf00702g00057, Peaxi162Scf00362g00019,
Peaxi162Scf00535g00733, Peaxi162Scf00299g00724, Peaxi162Scf00026g00034, Peaxi162Scf00576g00120, Peaxi162Scf00401g00117, Peaxi162Scf00159g01029, Peaxi162Scf00062g00230, Peaxi162Scf00076g01039, Peaxi162Scf00688g00223, Peaxi162Scf00715g00011, Peaxi162Scf00991g00210, Peaxi162Scf00192g01411, Peaxi162Scf00191g00077, Peaxi162Scf00038g00841, Peaxi162Scf00255g01114, Peaxi162Scf00408g00710, Peaxi162Scf01221g00028, Peaxi162Scf01324g00249, Peaxi162Scf00120g00519, Peaxi162Scf00915g00121, Peaxi162Scf00767g00418, Peaxi162Scf00374g00620, Peaxi162Scf00262g00059, Peaxi162Scf00828g00116, Peaxi162Scf00426g00009,
Peaxi162Scf00025g00276, Peaxi162Scf00060g02316, Peaxi162Scf01754t00001, Peaxi162Scf00071g00537, Peaxi162Scf00030g10015, Peaxi162Scf00296g00715, Peaxi162Scf00645g00018, Peaxi162Scf00770g00037, Peaxi162Scf01131g00007, Peaxi162Scf00845g00120, Peaxi162Scf00039g01234, Peaxi162Scf01249g00027, Peaxi162Scf00019g01113, Peaxi162Scf00401g00329, Peaxi162Scf00062g00716, Peaxi162Scf00053g00715, Peaxi162Scf00981g00002, Peaxi162Scf00961g00038, Peaxi162Scf00435g00098, Peaxi162Scf00719g00053, Peaxi162Scf00079g01814, Peaxi162Scf00102g00530, Peaxi162Scf00929g00518, Peaxi162Scf00112g00158, Peaxi162Scf00000g59005,
Peaxi162Scf01073g00018, Peaxi162Scf00737g00043, Peaxi162Scf00924g00021, Peaxi162Scf00055g00234, Peaxi162Scf00185g00816, Peaxi162Scf00128g01232, Peaxi162Scf00052g01911, Peaxi162Scf00404g00009, Peaxi162Scf00274g00747, Peaxi162Scf00390g00225, Peaxi162Scf00367g00737, Peaxi162Scf00114g00212, Peaxi162Scf00003g05238, Peaxi162Scf00393g00062, Peaxi162Scf00050g00628, Peaxi162Scf00000g43013, Peaxi162Scf00981g00018, Peaxi162Scf00931g00119, Peaxi162Scf00058g00086, Peaxi162Scf00096g00005, Peaxi162Scf00105g00113, Peaxi162Scf00038g01811, Peaxi162Scf01269g00014, Peaxi162Scf00171g00419, Peaxi162Scf00207g00032,
Peaxi162Scf00189g00121, Peaxi162Scf00116g00028, Peaxi162Scf00449g00043, Peaxi162Scf00386g00922, Peaxi162Scf00040g00081, Peaxi162Scf00634g00516, Peaxi162Scf00160g01521, Peaxi162Scf00010g00308, Peaxi162Scf00469g00138, Peaxi162Scf00074g00735, Peaxi162Scf00087g00128, Peaxi162Scf00332g00780, Peaxi162Scf00079g00127, Peaxi162Scf00444g00423, Peaxi162Scf00110g00013, Peaxi162Scf00031g00092, Peaxi162Scf00047g01619, Peaxi162Scf00203g00126, Peaxi162Scf00111g00532, Peaxi162Scf00353g00001, Peaxi162Scf00119g01313, Peaxi162Scf01475g00001, Peaxi162Scf01415g00030, Peaxi162Scf58274g00003, Peaxi162Scf00045g01025,
Peaxi162Scf00175g00109, Peaxi162Scf00610g00346, Peaxi162Scf00492g00510, Peaxi162Scf00008g02716, Peaxi162Scf00237g02221, Peaxi162Scf00808g00111, Peaxi162Scf00436g00044, Peaxi162Scf00589g00321, Peaxi162Scf00624g00085, Peaxi162Scf00150g10111, Peaxi162Scf00011g01842, Peaxi162Scf00294g01311, Peaxi162Scf00187g01015, Peaxi162Scf00095g00912, Peaxi162Scf00399g00810, Peaxi162Scf00017g00219, Peaxi162Scf00064g00823, Peaxi162Scf00207g00138, Peaxi162Scf00160g01635, Peaxi162Scf00086g00052, Peaxi162Scf00188g00813, Peaxi162Scf00176g00164, Peaxi162Scf00003g04840, Peaxi162Scf00128g01760, Peaxi162Scf00003g03344,
Peaxi162Scf01294g00037, Peaxi162Scf00221g01118, Peaxi162Scf00481g00619, Peaxi162Scf00638g00417, Peaxi162Scf00745g00839, Peaxi162Scf00765g00049, Peaxi162Scf00009g01815, Peaxi162Scf00994g00002, Peaxi162Scf00384g01223, Peaxi162Scf00158g00811, Peaxi162Scf00750g00056, Peaxi162Scf00461g00064, Peaxi162Scf00130g00214, Peaxi162Scf00420g00611, Peaxi162Scf00284g00214, Peaxi162Scf01012g00021, Peaxi162Scf01015g00113, Peaxi162Scf00880g00322, Peaxi162Scf00299g00848, Peaxi162Scf00074g00101, Peaxi162Scf00073g00132, Peaxi162Scf00436g00822, Peaxi162Scf01051g00139, Peaxi162Scf01217g00112, Peaxi162Scf00603g00214,
Peaxi162Scf00240g01427, Peaxi162Scf00005g01511, Peaxi162Scf00071g00848, Peaxi162Scf01644g00016, Peaxi162Scf00066g00107, Peaxi162Scf00860g00437, Peaxi162Scf00207g01546, Peaxi162Scf00399g00920, Peaxi162Scf00955g00116, Peaxi162Scf00092g01520, Peaxi162Scf00121g00048, Peaxi162Scf00100g00724, Peaxi162Scf00073g02029, Peaxi162Scf00915g00123, Peaxi162Scf00911g00010, Peaxi162Scf00004g03921, Peaxi162Scf01530g00032, Peaxi162Scf00452g00055, Peaxi162Scf00045g00235, Peaxi162Scf00316g00001, Peaxi162Scf00207g00645, Peaxi162Scf00126g00418, Peaxi162Scf00241g00030, Peaxi162Scf00024g00091, Peaxi162Scf00062g00165,
Peaxi162Scf01238g00008, Peaxi162Scf00376g00064, Peaxi162Scf01434g00015, Peaxi162Scf00825g00025, Peaxi162Scf00001g00030, Peaxi162Scf00179g00123, Peaxi162Scf00096g01714, Peaxi162Scf00092g00339, Peaxi162Scf00921g00121, Peaxi162Scf00107g01914, Peaxi162Scf01312g00016, Peaxi162Scf00132g00730, Peaxi162Scf79264g00001, Peaxi162Scf02095g00010, Peaxi162Scf00011g00739, Peaxi162Scf00450g00859, Peaxi162Scf00939g00017, Peaxi162Scf00083t00171, Peaxi162Scf00017g02912, Peaxi162Scf00443g00029, Peaxi162Scf00396g00136, Peaxi162Scf00975g00019, Peaxi162Scf00116g00118, Peaxi162Scf01446g00012, Peaxi162Scf00550g00426,
Peaxi162Scf00147g00710, Peaxi162Scf00021g00213, Peaxi162Scf00360g00813, Peaxi162Scf00021g00529, Peaxi162Scf00254g00068, Peaxi162Scf00009g02316, Peaxi162Scf00673t00012, Peaxi162Scf22270g00001, Peaxi162Scf00703g00025, Peaxi162Scf00036g00318, Peaxi162Scf00805g00517, Peaxi162Scf00520g00221, Peaxi162Scf00047g01234, Peaxi162Scf00078g01146, Peaxi162Scf00500g00217, Peaxi162Scf00173g00083, Peaxi162Scf00047g00204, Peaxi162Scf00074g00146, Peaxi162Scf01024g00121, Peaxi162Scf00207g00941, Peaxi162Scf00209g00022, Peaxi162Scf00171g00525, Peaxi162Scf00003g05369, Peaxi162Scf00670g00215, Peaxi162Scf00045g00455,
Peaxi162Scf00938g00115, Peaxi162Scf00100g00124, Peaxi162Scf00585g00008, Peaxi162Scf00045g00112, Peaxi162Scf00005g04210, Peaxi162Scf00009g00027, Peaxi162Scf00246g01118, Peaxi162Scf00159g01636, Peaxi162Scf00833g00531, Peaxi162Scf00635g00016, Peaxi162Scf00916g00123, Peaxi162Scf00889g00021, Peaxi162Scf00691g00424, Peaxi162Scf01204g00120, Peaxi162Scf00244g00910, Peaxi162Scf00496g00111, Peaxi162Scf00067g00197, Peaxi162Scf00395g00008, Peaxi162Scf00064g00433, Peaxi162Scf01514g00036, Peaxi162Scf00635g00921, Peaxi162Scf00116g00017, Peaxi162Scf00109g00411, Peaxi162Scf00174g00067, Peaxi162Scf00071g00940,
Peaxi162Scf00438t00051, Peaxi162Scf00102g00731, Peaxi162Scf00066g00072, Peaxi162Scf00269g01617, Peaxi162Scf00268g00046, Peaxi162Scf00045g02127, Peaxi162Scf00341g00714, Peaxi162Scf00200g01314, Peaxi162Scf00578g00055, Peaxi162Scf00262g01517, Peaxi162Scf00854g00049, Peaxi162Scf00362g01041, Peaxi162Scf00583g00232, Peaxi162Scf00102g01139, Peaxi162Scf00124g00162, Peaxi162Scf00100g00023, Peaxi162Scf00008g02313, Peaxi162Scf00088g00042, Peaxi162Scf00013g00739, Peaxi162Scf00835g00028, Peaxi162Scf00152g00009, Peaxi162Scf00474g00217, Peaxi162Scf00424g00516, Peaxi162Scf00643g00544, Peaxi162Scf00011g00292,
Peaxi162Scf00191g01020, Peaxi162Scf00589g00220, Peaxi162Scf00486g01028, Peaxi162Scf00211g00310, Peaxi162Scf00638g00210, Peaxi162Scf01416g00119, Peaxi162Scf00078g01414, Peaxi162Scf00912g10012, Peaxi162Scf00010g00107, Peaxi162Scf00127g00127, Peaxi162Scf00550g00052, Peaxi162Scf00170g01011, Peaxi162Scf00137g00026, Peaxi162Scf00236g00081, Peaxi162Scf01022g00326, Peaxi162Scf00373g00819, Peaxi162Scf00780g00005, Peaxi162Scf00191g01422, Peaxi162Scf00336g00087, Peaxi162Scf00360g00117, Peaxi162Scf00134g00071, Peaxi162Scf00757g00315, Peaxi162Scf00068g02117, Peaxi162Scf00552g00052, Peaxi162Scf00647g00521,
Peaxi162Scf00149g00317, Peaxi162Scf00000g00849, Peaxi162Scf00111g00820, Peaxi162Scf01060g00011, Peaxi162Scf00246g01120, Peaxi162Scf00815g00352, Peaxi162Scf00437g00326, Peaxi162Scf00102g01734, Peaxi162Scf00092g00222, Peaxi162Scf00608g00317, Peaxi162Scf00260g00420, Peaxi162Scf00220g00221, Peaxi162Scf00054g00191, Peaxi162Scf00481g00052, Peaxi162Scf00128g01010, Peaxi162Scf00393g01011, Peaxi162Scf00214g00048, Peaxi162Scf00040g00214, Peaxi162Scf00269g00018, Peaxi162Scf00475g00122, Peaxi162Scf69669g00006, Peaxi162Scf00445g00064, Peaxi162Scf00282g00419, Peaxi162Scf00559g00009, Peaxi162Scf00073g01731,
Peaxi162Scf00024g00231, Peaxi162Scf00154g00819, Peaxi162Scf00064g00526, Peaxi162Scf00286g00648, Peaxi162Scf00002g00156, Peaxi162Scf00760g00129, Peaxi162Scf61735g00001, Peaxi162Scf01208g00142, Peaxi162Scf00017g03140, Peaxi162Scf00407g00042, Peaxi162Scf00073g02123, Peaxi162Scf00481g00511, Peaxi162Scf00357g00086, Peaxi162Scf00207g01050, Peaxi162Scf00853g00016, Peaxi162Scf00004g00019, Peaxi162Scf00294g01215, Peaxi162Scf00103g00035, Peaxi162Scf00077g01710, Peaxi162Scf00193g00816, Peaxi162Scf00760g00022, Peaxi162Scf00102g00086, Peaxi162Scf00165g01015, Peaxi162Scf00643g00628, Peaxi162Scf00076g00328,
Peaxi162Scf00147g01111, Peaxi162Scf00039g01233, Peaxi162Scf00434g00510, Peaxi162Scf00368g00121, Peaxi162Scf00640g00057, Peaxi162Scf00075g00074, Peaxi162Scf00004g04522, Peaxi162Scf01311g00022, Peaxi162Scf00228g00024, Peaxi162Scf00238g00714, Peaxi162Scf00521g00053, Peaxi162Scf01063g00029, Peaxi162Scf00304g01349, Peaxi162Scf00328g00108, Peaxi162Scf00141g00081, Peaxi162Scf00311g01111, Peaxi162Scf00013g03114, Peaxi162Scf00223g00129, Peaxi162Scf01591g00005, Peaxi162Scf02133g00022, Peaxi162Scf00765g00021, Peaxi162Scf00108g00616, Peaxi162Scf00009g00132, Peaxi162Scf00937g00334, Peaxi162Scf01115g00110,
Peaxi162Scf02108g00011, Peaxi162Scf00108g00121, Peaxi162Scf00045g00052, Peaxi162Scf00475g00029, Peaxi162Scf00122g00144, Peaxi162Scf00038g01142, Peaxi162Scf00139g01120, Peaxi162Scf00374g00053, Peaxi162Scf00007g02859, Peaxi162Scf00174g00217, Peaxi162Scf00516g00330, Peaxi162Scf00739g00321, Peaxi162Scf00789g00535, Peaxi162Scf00037g00513, Peaxi162Scf00057g02231, Peaxi162Scf00328g00826, Peaxi162Scf00003g02026, Peaxi162Scf00038g01734, Peaxi162Scf00261g00047, Peaxi162Scf00811g00336, Peaxi162Scf00536g00915, Peaxi162Scf00223g01312, Peaxi162Scf00224g00514, Peaxi162Scf00472g00824, Peaxi162Scf00030g00151,
Peaxi162Scf00222g00329, Peaxi162Scf00815g00246, Peaxi162Scf00274g00052, Peaxi162Scf00108g00811, Peaxi162Scf00160g01532, Peaxi162Scf00469g00813, Peaxi162Scf00023g00825, Peaxi162Scf00038g02327, Peaxi162Scf00170g00822, Peaxi162Scf00527g00017, Peaxi162Scf00087g00098, Peaxi162Scf00451g00618, Peaxi162Scf00040g00422, Peaxi162Scf00488g00924, Peaxi162Scf00786g00125, Peaxi162Scf00282g00062, Peaxi162Scf00393g00918, Peaxi162Scf00016g00734, Peaxi162Scf00380g00814, Peaxi162Scf00253g00722, Peaxi162Scf00618g00630, Peaxi162Scf00959g00318, Peaxi162Scf00074g01312, Peaxi162Scf00010g01113, Peaxi162Scf00526g00068,
Peaxi162Scf00237g01210, Peaxi162Scf00198g00517, Peaxi162Scf00047g00009, Peaxi162Scf00540g00008, Peaxi162Scf00751g00063, Peaxi162Scf00158g00025, Peaxi162Scf00074g00023, Peaxi162Scf00089g01842, Peaxi162Scf00008g03911, Peaxi162Scf00079g02424, Peaxi162Scf01444g00003, Peaxi162Scf00445g00011, Peaxi162Scf00915g00249, Peaxi162Scf00389g00422, Peaxi162Scf00089g01316

Regulon: Peaxi162Scf00575g00016 targets
